# RNA processing > pre-mRNA splicing > U2-type-intron-specific major spliceosome > U4/U6 U5 small nuclear ribonucleoprotein particle (snRNP)

Organism: Micromonas commoda
Source: MapMan bin assignment (PLAZA 5.0)

RNA processing > pre-mRNA splicing > U2-type-intron-specific major spliceosome > U4/U6 U5 small nuclear ribonucleoprotein particle (snRNP) > protein factor (SNU23) (1):
- MCO03G264

RNA processing > pre-mRNA splicing > U2-type-intron-specific major spliceosome > U4/U6 U5 small nuclear ribonucleoprotein particle (snRNP) > protein factor (PRPF3) (1):
MCO14G256

RNA processing > pre-mRNA splicing > U2-type-intron-specific major spliceosome > U4/U6 U5 small nuclear ribonucleoprotein particle (snRNP) > protein factor (USP39) (1):
MCO11G519

Identifier: 16.2.1.5
Parent bin: RNA processing > pre-mRNA splicing > U2-type-intron-specific major spliceosome
Child terms with annotated genes: RNA processing > pre-mRNA splicing > U2-type-intron-specific major spliceosome > U4/U6 U5 small nuclear ribonucleoprotein particle (snRNP) > protein factor (SNU23) (1); RNA processing > pre-mRNA splicing > U2-type-intron-specific major spliceosome > U4/U6 U5 small nuclear ribonucleoprotein particle (snRNP) > protein factor (PRPF3) (1); RNA processing > pre-mRNA splicing > U2-type-intron-specific major spliceosome > U4/U6 U5 small nuclear ribonucleoprotein particle (snRNP) > protein factor (USP39) (1)
